Fatty acid biosynthesis - Sphaerodactylus townsendi (Townsend's least gecko)
KEGG pathway stow00061
Organism: Sphaerodactylus townsendi (Townsend's least gecko) (Eukaryotes > Animals > Reptiles > Squamata)
Genes are placed on KEGG's reference pathway by orthology. The organism may not use every step.
Class: Metabolism > Lipid metabolism

[Fatty acid biosynthesis, elongation (module M00083, complete in this genome)]
Step 1: Acetyl-[acyl-carrier protein] + Malonyl-[acyl-carrier protein] => Acetoacetyl-[acp]. Acetyl-[acyl-carrier protein] + Malonyl-[acyl-carrier protein] <=> Acetoacetyl-[acp] + CO2 + Acyl-carrier protein (R04355, EC 2.3.1.179, 2.3.1.85). Catalysed by fatty acid synthase, animal type: FASN (125428348); 3-oxoacyl-[acyl-carrier-protein] synthase II: OXSM (125440902).
Step 2: Acetoacetyl-[acp] <=> (3R)-3-Hydroxybutanoyl-[acyl-carrier protein]. (3R)-3-Hydroxybutanoyl-[acyl-carrier protein] + NADP+ <=> Acetoacetyl-[acp] + NADPH + H+ (R04533, EC 2.3.1.85, 1.1.1.-). Catalysed by fatty acid synthase, animal type: FASN; carbonyl reductase 4 / 3-oxoacyl-[acyl-carrier protein] reductase beta subunit: CBR4 (125440262).
Step 3: (3R)-3-Hydroxybutanoyl-[acyl-carrier protein] <=> But-2-enoyl-[acyl-carrier protein]. (3R)-3-Hydroxybutanoyl-[acyl-carrier protein] <=> But-2-enoyl-[acyl-carrier protein] + H2O (R04428, EC 2.3.1.85, 4.2.1.-). Catalysed by fatty acid synthase, animal type: FASN; 3-hydroxyacyl-thioester dehydratase, animal type: HTD2 (125430321).
Step 4: But-2-enoyl-[acyl-carrier protein] <=> Butyryl-[acp]. Butyryl-[acp] + NADP+ <=> But-2-enoyl-[acyl-carrier protein] + NADPH + H+ (R04430, EC 2.3.1.85, 1.3.1.-). Catalysed by fatty acid synthase, animal type: FASN; mitochondrial enoyl-[acyl-carrier protein] reductase / trans-2-enoyl-CoA reductase: MECR (125435677).
Step 5: Butyryl-[acp] + Malonyl-[acyl-carrier protein] => 3-Oxohexanoyl-[acp]. Butyryl-[acp] + Malonyl-[acyl-carrier protein] <=> 3-Oxohexanoyl-[acp] + CO2 + Acyl-carrier protein (R04952, EC 2.3.1.179, 2.3.1.85). Catalysed by fatty acid synthase, animal type: FASN; 3-oxoacyl-[acyl-carrier-protein] synthase II: OXSM.
Step 6: 3-Oxohexanoyl-[acp] <=> (3R)-3-Hydroxyhexanoyl-[acyl-carrier protein]. (3R)-3-Hydroxyhexanoyl-[acyl-carrier protein] + NADP+ <=> 3-Oxohexanoyl-[acp] + NADPH + H+ (R04953, EC 2.3.1.85, 1.1.1.-). Catalysed by fatty acid synthase, animal type: FASN; carbonyl reductase 4 / 3-oxoacyl-[acyl-carrier protein] reductase beta subunit: CBR4.
Step 7: (3R)-3-Hydroxyhexanoyl-[acyl-carrier protein] <=> trans-Hex-2-enoyl-[acp]. (3R)-3-Hydroxyhexanoyl-[acyl-carrier protein] <=> trans-Hex-2-enoyl-[acp] + H2O (R04954, EC 2.3.1.85, 4.2.1.-). Catalysed by fatty acid synthase, animal type: FASN; 3-hydroxyacyl-thioester dehydratase, animal type: HTD2.
Step 8: trans-Hex-2-enoyl-[acp] <=> Hexanoyl-[acp]. Hexanoyl-[acp] + NADP+ <=> trans-Hex-2-enoyl-[acp] + NADPH + H+ (R04956, EC 2.3.1.85, 1.3.1.-). Catalysed by fatty acid synthase, animal type: FASN; mitochondrial enoyl-[acyl-carrier protein] reductase / trans-2-enoyl-CoA reductase: MECR.
Step 9: Hexanoyl-[acp] + Malonyl-[acyl-carrier protein] => 3-Oxooctanoyl-[acp]. Hexanoyl-[acp] + Malonyl-[acyl-carrier protein] <=> 3-Oxooctanoyl-[acp] + CO2 + Acyl-carrier protein (R04957, EC 2.3.1.179, 2.3.1.85). Catalysed by fatty acid synthase, animal type: FASN; 3-oxoacyl-[acyl-carrier-protein] synthase II: OXSM.
Step 10: 3-Oxooctanoyl-[acp] <=> (3R)-3-Hydroxyoctanoyl-[acyl-carrier protein]. (3R)-3-Hydroxyoctanoyl-[acyl-carrier protein] + NADP+ <=> 3-Oxooctanoyl-[acp] + NADPH + H+ (R04536, EC 2.3.1.85, 1.1.1.-). Catalysed by fatty acid synthase, animal type: FASN; carbonyl reductase 4 / 3-oxoacyl-[acyl-carrier protein] reductase beta subunit: CBR4.
Step 11: (3R)-3-Hydroxyoctanoyl-[acyl-carrier protein] <=> trans-Oct-2-enoyl-[acp]. (3R)-3-Hydroxyoctanoyl-[acyl-carrier protein] <=> trans-Oct-2-enoyl-[acp] + H2O (R04537, EC 2.3.1.85, 4.2.1.-). Catalysed by fatty acid synthase, animal type: FASN; 3-hydroxyacyl-thioester dehydratase, animal type: HTD2.
Step 12: trans-Oct-2-enoyl-[acp] <=> Octanoyl-[acp]. Octanoyl-[acp] + NADP+ <=> trans-Oct-2-enoyl-[acp] + NADPH + H+ (R04959, EC 2.3.1.85, 1.3.1.-). Catalysed by fatty acid synthase, animal type: FASN; mitochondrial enoyl-[acyl-carrier protein] reductase / trans-2-enoyl-CoA reductase: MECR.
Step 13: Octanoyl-[acp] + Malonyl-[acyl-carrier protein] => 3-Oxodecanoyl-[acp]. Octanoyl-[acp] + Malonyl-[acyl-carrier protein] <=> 3-Oxodecanoyl-[acp] + CO2 + Acyl-carrier protein (R04960, EC 2.3.1.179, 2.3.1.85). Catalysed by fatty acid synthase, animal type: FASN; 3-oxoacyl-[acyl-carrier-protein] synthase II: OXSM.
Step 14: 3-Oxodecanoyl-[acp] <=> (3R)-3-Hydroxydecanoyl-[acyl-carrier protein]. (3R)-3-Hydroxydecanoyl-[acyl-carrier protein] + NADP+ <=> 3-Oxodecanoyl-[acp] + NADPH (R04534, EC 2.3.1.85, 1.1.1.-). Catalysed by fatty acid synthase, animal type: FASN; carbonyl reductase 4 / 3-oxoacyl-[acyl-carrier protein] reductase beta subunit: CBR4.
Step 15: (3R)-3-Hydroxydecanoyl-[acyl-carrier protein] <=> trans-Dec-2-enoyl-[acp]. (3R)-3-Hydroxydecanoyl-[acyl-carrier protein] <=> trans-Dec-2-enoyl-[acp] + H2O (R04535, EC 2.3.1.85, 4.2.1.-). Catalysed by fatty acid synthase, animal type: FASN; 3-hydroxyacyl-thioester dehydratase, animal type: HTD2.
Step 16: trans-Dec-2-enoyl-[acp] <=> Decanoyl-[acp]. Decanoyl-[acp] + NADP+ <=> trans-Dec-2-enoyl-[acp] + NADPH + H+ (R04962, EC 2.3.1.85, 1.3.1.-). Catalysed by fatty acid synthase, animal type: FASN; mitochondrial enoyl-[acyl-carrier protein] reductase / trans-2-enoyl-CoA reductase: MECR.
Step 17: Decanoyl-[acp] + Malonyl-[acyl-carrier protein] => 3-Oxododecanoyl-[acp]. Decanoyl-[acp] + Malonyl-[acyl-carrier protein] <=> 3-Oxododecanoyl-[acp] + CO2 + Acyl-carrier protein (R04963, EC 2.3.1.179, 2.3.1.85). Catalysed by fatty acid synthase, animal type: FASN; 3-oxoacyl-[acyl-carrier-protein] synthase II: OXSM.
Step 18: 3-Oxododecanoyl-[acp] <=> (3R)-3-Hydroxydodecanoyl-[acyl-carrier protein]. (3R)-3-Hydroxydodecanoyl-[acyl-carrier protein] + NADP+ <=> 3-Oxododecanoyl-[acp] + NADPH + H+ (R04964, EC 2.3.1.85, 1.1.1.-). Catalysed by fatty acid synthase, animal type: FASN; carbonyl reductase 4 / 3-oxoacyl-[acyl-carrier protein] reductase beta subunit: CBR4.
Step 19: (3R)-3-Hydroxydodecanoyl-[acyl-carrier protein] <=> trans-Dodec-2-enoyl-[acp]. (3R)-3-Hydroxydodecanoyl-[acyl-carrier protein] <=> trans-Dodec-2-enoyl-[acp] + H2O (R04965, EC 2.3.1.85, 4.2.1.-). Catalysed by fatty acid synthase, animal type: FASN; 3-hydroxyacyl-thioester dehydratase, animal type: HTD2.
Step 20: trans-Dodec-2-enoyl-[acp] <=> Dodecanoyl-[acyl-carrier protein]. Dodecanoyl-[acyl-carrier protein] + NADP+ <=> trans-Dodec-2-enoyl-[acp] + NADPH + H+ (R04725, EC 2.3.1.85, 1.3.1.-). Catalysed by fatty acid synthase, animal type: FASN; mitochondrial enoyl-[acyl-carrier protein] reductase / trans-2-enoyl-CoA reductase: MECR.
Step 21: Dodecanoyl-[acyl-carrier protein] + Malonyl-[acyl-carrier protein] => 3-Oxotetradecanoyl-[acp]. Dodecanoyl-[acyl-carrier protein] + Malonyl-[acyl-carrier protein] <=> 3-Oxotetradecanoyl-[acp] + CO2 + Acyl-carrier protein (R04726, EC 2.3.1.179, 2.3.1.85). Catalysed by fatty acid synthase, animal type: FASN; 3-oxoacyl-[acyl-carrier-protein] synthase II: OXSM.
Step 22: 3-Oxotetradecanoyl-[acp] <=> (3R)-3-Hydroxytetradecanoyl-[acyl-carrier protein]. (3R)-3-Hydroxytetradecanoyl-[acyl-carrier protein] + NADP+ <=> 3-Oxotetradecanoyl-[acp] + NADPH + H+ (R04566, EC 2.3.1.85, 1.1.1.-). Catalysed by fatty acid synthase, animal type: FASN; carbonyl reductase 4 / 3-oxoacyl-[acyl-carrier protein] reductase beta subunit: CBR4.
Step 23: (3R)-3-Hydroxytetradecanoyl-[acyl-carrier protein] <=> trans-Tetradec-2-enoyl-[acp]. (3R)-3-Hydroxytetradecanoyl-[acyl-carrier protein] <=> trans-Tetradec-2-enoyl-[acp] + H2O (R04568, EC 2.3.1.85, 4.2.1.-). Catalysed by fatty acid synthase, animal type: FASN; 3-hydroxyacyl-thioester dehydratase, animal type: HTD2.
Step 24: trans-Tetradec-2-enoyl-[acp] <=> Tetradecanoyl-[acp]. Tetradecanoyl-[acp] + NADP+ <=> trans-Tetradec-2-enoyl-[acp] + NADPH + H+ (R04967, EC 2.3.1.85, 1.3.1.-). Catalysed by fatty acid synthase, animal type: FASN; mitochondrial enoyl-[acyl-carrier protein] reductase / trans-2-enoyl-CoA reductase: MECR.
Step 25: Tetradecanoyl-[acp] + Malonyl-[acyl-carrier protein] => 3-Oxohexadecanoyl-[acp]. Tetradecanoyl-[acp] + Malonyl-[acyl-carrier protein] <=> 3-Oxohexadecanoyl-[acp] + CO2 + Acyl-carrier protein (R04968, EC 2.3.1.179, 2.3.1.85). Catalysed by fatty acid synthase, animal type: FASN; 3-oxoacyl-[acyl-carrier-protein] synthase II: OXSM.
Step 26: 3-Oxohexadecanoyl-[acp] <=> (3R)-3-Hydroxypalmitoyl-[acyl-carrier protein]. (3R)-3-Hydroxypalmitoyl-[acyl-carrier protein] + NADP+ <=> 3-Oxohexadecanoyl-[acp] + NADPH + H+ (R04543, EC 2.3.1.85, 1.1.1.-). Catalysed by fatty acid synthase, animal type: FASN; carbonyl reductase 4 / 3-oxoacyl-[acyl-carrier protein] reductase beta subunit: CBR4.
Step 27: (3R)-3-Hydroxypalmitoyl-[acyl-carrier protein] <=> trans-Hexadec-2-enoyl-[acp]. (3R)-3-Hydroxypalmitoyl-[acyl-carrier protein] <=> trans-Hexadec-2-enoyl-[acp] + H2O (R04544, EC 2.3.1.85, 4.2.1.-). Catalysed by fatty acid synthase, animal type: FASN; 3-hydroxyacyl-thioester dehydratase, animal type: HTD2.
Step 28: trans-Hexadec-2-enoyl-[acp] <=> Hexadecanoyl-[acp]. Hexadecanoyl-[acp] + NADP+ <=> trans-Hexadec-2-enoyl-[acp] + NADPH + H+ (R04970, EC 2.3.1.85, 1.3.1.-). Catalysed by fatty acid synthase, animal type: FASN; mitochondrial enoyl-[acyl-carrier protein] reductase / trans-2-enoyl-CoA reductase: MECR.

[Fatty acid biosynthesis, initiation (module M00082, complete in this genome)]
Step 1: Acetyl-CoA <=> Malonyl-CoA. ATP + Acetyl-CoA + HCO3- <=> ADP + Orthophosphate + Malonyl-CoA (R00742, EC 6.4.1.2). Catalysed by acetyl-CoA carboxylase / biotin carboxylase 2: ACACB (125442513); acetyl-CoA carboxylase / biotin carboxylase 1: ACACA (125425223).
Step 2: Malonyl-CoA => Malonyl-[acyl-carrier protein]. Malonyl-CoA + Acyl-carrier protein <=> CoA + Malonyl-[acyl-carrier protein] (R01626, EC 2.3.1.39, 2.3.1.85). Catalysed by [acyl-carrier-protein] S-malonyltransferase: MCAT (125435666); fatty acid synthase, animal type: FASN.
Step 3: From the substrate of step 1: Acetyl-CoA => Acetyl-[acyl-carrier protein]. Acetyl-CoA + Acyl-carrier protein <=> CoA + Acetyl-[acyl-carrier protein] (R01624, EC 2.3.1.85). Catalysed by fatty acid synthase, animal type: FASN.
Step 4: Acetyl-[acyl-carrier protein] + Malonyl-[acyl-carrier protein] => Acetoacetyl-[acp]. Reaction R04355 (FASN, OXSM), as in step 1 of module M00083.

[Further reactions]
- Hexadecanoic acid => Palmitoyl-CoA. ATP + Hexadecanoic acid + CoA <=> AMP + Palmitoyl-CoA + Diphosphate (R01280, EC 6.2.1.3). Catalysed by long-chain-fatty-acid---CoA ligase: ACSL1 (125439837), ACSL6 (125429182), ACSL4 (125442713), ACSL5 (125437603), ACSL3 (125437810); long-chain-fatty-acid---CoA ligase: ACSBG1 (125424704), ACSBG2 (125433722).
- Acyl-[acyl-carrier protein] + Malonyl-[acyl-carrier protein] => 3-Oxoacyl-[acyl-carrier protein]. Acyl-[acyl-carrier protein] + Malonyl-[acyl-carrier protein] <=> 3-Oxoacyl-[acyl-carrier protein] + CO2 + Acyl-carrier protein (R02768, EC 2.3.1.179). Catalysed by 3-oxoacyl-[acyl-carrier-protein] synthase II: OXSM.
- 3-Oxoacyl-[acyl-carrier protein] <=> (3R)-3-Hydroxyacyl-[acyl-carrier protein]. (3R)-3-Hydroxyacyl-[acyl-carrier protein] + NADP+ <=> 3-Oxoacyl-[acyl-carrier protein] + NADPH + H+ (R02767, EC 1.1.1.-). Catalysed by carbonyl reductase 4 / 3-oxoacyl-[acyl-carrier protein] reductase beta subunit: CBR4.
- (3R)-3-Hydroxyacyl-[acyl-carrier protein] <=> trans-2,3-Dehydroacyl-[acyl-carrier protein]. (3R)-3-Hydroxyacyl-[acyl-carrier protein] <=> trans-2,3-Dehydroacyl-[acyl-carrier protein] + H2O (R10208, EC 4.2.1.-). Catalysed by 3-hydroxyacyl-thioester dehydratase, animal type: HTD2.
- trans-2,3-Dehydroacyl-[acyl-carrier protein] <=> Acyl-[acyl-carrier protein]. Acyl-[acyl-carrier protein] + NADP+ <=> trans-2,3-Dehydroacyl-[acyl-carrier protein] + NADPH + H+ (R01404, EC 1.3.1.-). Catalysed by fatty acid synthase, animal type: FASN; mitochondrial enoyl-[acyl-carrier protein] reductase / trans-2-enoyl-CoA reductase: MECR.
- Hexadecanoyl-[acp] + Malonyl-[acyl-carrier protein] => 3-Oxostearoyl-[acp]. Hexadecanoyl-[acp] + Malonyl-[acyl-carrier protein] <=> 3-Oxostearoyl-[acp] + Acyl-carrier protein + CO2 (R07762, EC 2.3.1.179). Catalysed by 3-oxoacyl-[acyl-carrier-protein] synthase II: OXSM.
- Tetradecanoyl-[acp] => Tetradecanoic acid. Tetradecanoyl-[acp] + H2O <=> Acyl-carrier protein + Tetradecanoic acid (R08159, EC 3.1.2.14). Catalysed by fatty acid synthase, animal type: FASN.
- Hexadecanoyl-[acp] => Hexadecanoic acid. Hexadecanoyl-[acp] + H2O <=> Acyl-carrier protein + Hexadecanoic acid (R01706, EC 2.3.1.85). Catalysed by fatty acid synthase, animal type: FASN.
- Malonyl-CoA + Acetyl-CoA => Long-chain fatty acid. Acetyl-CoA + n Malonyl-CoA + 2n NADPH + 2n H+ <=> Long-chain fatty acid + n CO2 + 2n NADP+ + (n+1) CoA + n H2O (R05188, EC 2.3.1.85). Catalysed by fatty acid synthase, animal type: FASN.
- Long-chain fatty acid => Long-chain acyl-CoA. ATP + Long-chain fatty acid + CoA <=> AMP + Diphosphate + Long-chain acyl-CoA (R00390, EC 6.2.1.3). Catalysed by long-chain-fatty-acid---CoA ligase: ACSL1, ACSL6, ACSL4, ACSL5, ACSL3; long-chain-fatty-acid---CoA ligase: ACSBG1, ACSBG2.
- Malonate => Malonyl-CoA. ATP + Malonate + CoA <=> AMP + Diphosphate + Malonyl-CoA (R12300, EC 6.2.1.76, 6.2.1.-). Catalysed by malonyl-CoA/methylmalonyl-CoA synthetase: ACSF3 (125443206).

[Other genes on the map]
- HSD17B8 (125428831): (3R)-3-hydroxyacyl-CoA dehydrogenase isoform X1 [K13370; EC 1.1.1.62, 1.1.1.239]

[Compounds on the reference map, across all species]
Acetyl-CoA; Malonyl-CoA; Palmitoyl-CoA; Acyl-[acyl-carrier protein]; Acyl-carrier protein; Hexadecanoic acid; Malonate; Long-chain fatty acid; 3-Oxoacyl-[acyl-carrier protein]; trans-2,3-Dehydroacyl-[acyl-carrier protein]; (9Z)-Octadecenoic acid; Oleoyl-[acyl-carrier protein]; Malonyl-[acyl-carrier protein]; (3R)-3-Hydroxyacyl-[acyl-carrier protein]; Octadecanoic acid; Decanoic acid; Dodecanoic acid; Long-chain acyl-CoA; Acetyl-[acyl-carrier protein]; Octadecanoyl-[acyl-carrier protein]; cis-Dec-3-enoyl-[acp]; But-2-enoyl-[acyl-carrier protein]; (3R)-3-Hydroxybutanoyl-[acyl-carrier protein]; (3R)-3-Hydroxydecanoyl-[acyl-carrier protein]; (3R)-3-Hydroxyoctanoyl-[acyl-carrier protein]; (3R)-3-Hydroxypalmitoyl-[acyl-carrier protein]; (3R)-3-Hydroxytetradecanoyl-[acyl-carrier protein]; Dodecanoyl-[acyl-carrier protein]; Acetoacetyl-[acp]; Butyryl-[acp]; 3-Oxohexanoyl-[acp]; (3R)-3-Hydroxyhexanoyl-[acyl-carrier protein]; trans-Hex-2-enoyl-[acp]; Hexanoyl-[acp]; 3-Oxooctanoyl-[acp]; trans-Oct-2-enoyl-[acp]; Octanoyl-[acp]; 3-Oxodecanoyl-[acp]; trans-Dec-2-enoyl-[acp]; Decanoyl-[acp]; 3-Oxododecanoyl-[acp]; (3R)-3-Hydroxydodecanoyl-[acyl-carrier protein]; trans-Dodec-2-enoyl-[acp]; 3-Oxotetradecanoyl-[acp]; trans-Tetradec-2-enoyl-[acp]; Tetradecanoyl-[acp]; 3-Oxohexadecanoyl-[acp]; trans-Hexadec-2-enoyl-[acp]; Hexadecanoyl-[acp]; Octanoic acid; Tetradecanoic acid; (9Z)-Hexadecenoic acid; 3-Oxostearoyl-[acp]; (3R)-3-Hydroxyoctadecanoyl-[acyl-carrier protein]; (2E)-Octadecenoyl-[acp]; Hexadecenoyl-[acyl-carrier protein]; Long-chain acyl-[acyl-carrier protein]; n-7 Unsaturated acyl-[acyl-carrier protein]

[Modules complete in this genome]
- beta-Oxidation, acyl-CoA synthesis (M00086)
- Fatty acid biosynthesis, initiation (M00082)
- Fatty acid biosynthesis, elongation (M00083)
- Fatty acid biosynthesis in mitochondria, animals (M00873)

[Related pathways]
- Citrate cycle (TCA cycle); Fatty acid elongation; Fatty acid degradation; beta-Alanine metabolism; Glycerolipid metabolism; Glycerophospholipid metabolism; Pyruvate metabolism; Lipoic acid metabolism
